One subsystem of Amanita_muscaria_koide_bx008_gca_000827485.Amanita_muscaria_Koide_BX008_v1.0 (zoey-rw/soil_microbe_GEMs), a genome-scale metabolic model of Amanita muscaria Koide BX008: 15 reactions and 10 genes.
The model file names no subsystems; reactions are grouped by the subsystem or pathway that their identifiers have in BiGG, VMH, KEGG or MetaCyc, so a group may be only a fragment of its pathway.

1. S-Adenosyl-L-methionine:zymosterol C-methyltransferase (2.1.1.41)
   S-adenosyl-L-methionine zwitterion + zymosterol → S-adenosyl-L-homocysteine zwitterion + fecosterol + 2 H+  (cytosol)
   Genes: KIL62735

2. sterol O-acyltransferase (2.3.1.26)
   acyl-CoA + 9xi-episterol + 2 H+ → coenzyme A(4-) + episterol ester  (endoplasmic reticulum)
   Genes: KIL69285

3. sterol O-acyltransferase (2.3.1.26)
   acyl-CoA + fecosterol + 2 H+ → coenzyme A(4-) + fecosterol ester  (endoplasmic reticulum)
   Genes: KIL69285

4. Acyl-CoA:cholesterol O-acyltransferase (2.3.1.26)
   acyl-CoA + cholesterol + 2 H+ ⇌ coenzyme A(4-) + cholesterol ester  (cytosol)
   Genes: KIL69285

5. sterol O-acyltransferase (2.3.1.26)
   acyl-CoA + zymosterol + 2 H+ → coenzyme A(4-) + zymosterol ester  (endoplasmic reticulum)
   Genes: KIL69285

6. cholesterol ester acylhydrolase (3.1.1.13)
   cholesterol ester + H2O → fatty acid + cholesterol  (lipid particle)
   Genes: KIL62577

7. sterol-4alpha-carboxylate 3-dehydrogenase (1.1.1.170)
   4beta-methylzymosterol-4alpha-carboxylate + NADP(3-) → 3-dehydro-4alpha-methylzymosterol + CO2 + NADPH(4-)  (endoplasmic reticulum)
   Genes: KIL67822

8. 4alpha-methylzymosterol:NADP+ 3-oxidoreductase (1.1.1.270)
   3-dehydro-4alpha-methylzymosterol + H+ + NADPH(4-) → 4alpha-methylzymosterol + NADP(3-)  (endoplasmic reticulum)
   Genes: KIL67356

9. squalene.NADPH-hemoprotein:oxygen oxidoreductase (2.3-epoxidizing) (1.14.14.17)
   H+ + NADPH(4-) + dioxygen + squalene → (S)-2,3-epoxysqualene + H2O + NADP(3-)  (endoplasmic reticulum)
   Genes: KIL60851

10. (S)-2.3-Epoxysqualene mutase (cyclizing. lanosterol-forming) (5.4.99.7)
   (S)-2,3-epoxysqualene → lanosterol  (endoplasmic reticulum)
   Genes: KIL65561

11. sterol O-acyltransferase (2.3.1.26)
   acyl-CoA + lanosterol + 2 H+ → coenzyme A(4-) + lanosteryl ester  (endoplasmic reticulum)
   Genes: KIL69285

12. 4.4-dimethyl-5a-cholesta-8.24-dien-3b-ol:NADP+ D14-oxidoreductase (1.3.1.70)
   4,4-dimethyl-5alpha-cholesta-8,14,24-trien-3beta-ol + H+ + NADPH(4-) → 14-demethyllanosterol + NADP(3-)  (endoplasmic reticulum)
   Genes: KIL67460

13. methylsterol monooxygenase (1.14.18.9)
   14-demethyllanosterol [endoplasmic reticulum] + 2 ferrocytochrome b5 [cytosol] + 2 H+ [endoplasmic reticulum] + dioxygen [endoplasmic reticulum] → 4alpha-hydroxymethyl-4beta-methyl-5alpha-cholesta-8,24-dien-3beta-ol [endoplasmic reticulum] + 2 ferricytochrome b5 [cytosol] + H2O [endoplasmic reticulum]
   Genes: KIL70359

14. ergosterol:NADP+ Delta24(24(1))-oxidoreductase (1.3.1.71)
   ergosta-5,7,22,24(28)-tetraen-3beta-ol + H+ + NADPH(4-) → ergosterol + NADP(3-)  (endoplasmic reticulum)
   Genes: KIL69275

15. sterol O-acyltransferase (2.3.1.26)
   acyl-CoA + ergosterol + 2 H+ → coenzyme A(4-) + ergosteryl ester  (endoplasmic reticulum)
   Genes: KIL69285

Subsystem: Steroid biosynthesis